Organism: Marchantia polymorpha
Source: MapMan bin assignment (MapMan store resource 538)

Genes assigned to this bin (2):
- mapoly0104s0044
- mapoly0004s0120

MapMan bin: RNA biosynthesis > DNA-dependent RNA polymerase complexes > RNA polymerase V complex > subunit NRPE1
Identifier: 15.1.5.1
Parent bin: RNA biosynthesis > DNA-dependent RNA polymerase complexes > RNA polymerase V complex
